# RNA biosynthesis > transcriptional regulation > transcription factor (HRT)

Organism: Magnolia biondii
Source: MapMan bin assignment (PLAZA 5.0)

Genes assigned to this bin (1):
- MBI08_g34934_MAGBIO

Identifier: 15.5.40
Parent bin: RNA biosynthesis > transcriptional regulation
